Iron-sulfur cluster biosynthesis in Enterovibrio norvegicus FF-454

Class: Cofactor biosynthesis. Proteins placed by automatic annotation (unreviewed entries).

Member: cysteine desulfurase (EC 2.8.1.7). Genes: iscS (A1OK_13000, A0A1E5C3U6)
  (sulfur carrier)-H + L-cysteine = (sulfur carrier)-SH + L-alanine [RHEA:43892]
